# Protein translocation > endoplasmic reticulum

Organism: Pisum sativum
Source: MapMan bin assignment (PLAZA 5.0)

Protein translocation > endoplasmic reticulum > co-translational insertion system (30):
- Psat7g234880
- Psat4g014440
- Psat5g135320
- Psat5g098400
- Psat7g203680
- Psat7g257320
- Psat1g137760
- Psat3g102200
- Psat6g024000
- Psat4g096360
- Psat7g080080
- Psat2g000880
- Psat0s2403g0040
- Psat7g182200
- Psat7g002520
- Psat0ss8329g0040
- Psat3g172320
- Psat0ss1196g0480
- Psat5g133560
- Psat7g039240
- Psat4g197520
- Psat5g044680
- Psat4g140200
- Psat2g102320
- Psat7g070200
- Psat7g224000
- Psat1g056440
- Psat5g163880
- Psat3g103880
- Psat5g277560

Protein translocation > endoplasmic reticulum > GET post-translational insertion system (5):
- Psat6g041000
- Psat0s2561g0240
- Psat6g186040
- Psat4g104720
- Psat4g151400

Identifier: 23.3
Parent bin: Protein translocation
Child terms with annotated genes: Protein translocation > endoplasmic reticulum > co-translational insertion system (30); Protein translocation > endoplasmic reticulum > GET post-translational insertion system (5)
